Transport, Outer Membrane Porin in Thermosinus carboxydivorans Nor1
Subsystem of EMBL GEMs Thermosinus carboxydivorans Nor1, a genome-scale metabolic model of Thermosinus carboxydivorans Nor1. It holds 66 reactions and 1 gene.
The model file names no subsystems; reactions are grouped by the subsystem or pathway that their identifiers have in BiGG, VMH, KEGG or MetaCyc, so a group may be only a fragment of its pathway.

- L-alanine-D-glutamate-meso-2,6-diaminoheptanedioate [extracellular space] <-> L-alanine-D-glutamate-meso-2,6-diaminoheptanedioate [periplasm]. LalaDgluMdap (tripeptide) transport via diffusion (extracellular to periplasm), no gene assigned.
- 4-Hydroxy-benzyl alcohol [extracellular space] <-> 4-Hydroxy-benzyl alcohol [periplasm]. 4-hydroxy-benzyl alcohol transport via diffusion (extracellular to periplasm), encoded by WP_007288301.1.
- L-alanine-D-glutamate-meso-2,6-diaminoheptanedioate-D-alanine [extracellular space] <-> L-alanine-D-glutamate-meso-2,6-diaminoheptanedioate-D-alanine [periplasm]. LalaDgluMdapDala (pentapeptide) transport via diffusion (extracellular to periplasm), no gene assigned.
- 5-Dehydro-D-gluconate [extracellular space] <-> 5-Dehydro-D-gluconate [periplasm]. 5-Dehydro-D-gluconate transport via diffusion (extracellular to periplasm), no gene assigned.
- Acetoacetate [extracellular space] <-> Acetoacetate [periplasm]. Acetoacetate transport via diffusion (extracellular to periplasm), no gene assigned.
- Acetate [extracellular space] <-> Acetate [periplasm]. Acetate transport via diffusion (extracellular to periplasm), encoded by WP_007288301.1.
- Adenine [extracellular space] <-> Adenine [periplasm]. Adenine transport via diffusion (extracellular to periplasm), no gene assigned.
- N-Acetyl-D-glucosamine(anhydrous)N-Acetylmuramic acid [extracellular space] <-> N-Acetyl-D-glucosamine(anhydrous)N-Acetylmuramic acid [periplasm]. GlcNAc-anhMurNAc transport via diffusion (extracellular to periplasm), no gene assigned.
- Arsenite [extracellular space] <-> Arsenite [periplasm]. Arsenite transport via diffusion (extracellular to periplasm), no gene assigned.
- Butyrate (n-C4:0) [extracellular space] <-> Butyrate (n-C4:0) [periplasm]. Butyrate transport via diffusion (extracellular to periplasm), encoded by WP_007288301.1.
- Calcium [extracellular space] <-> Calcium [periplasm]. Calcium (Ca+2) transport via diffusion (extracellular to periplasm) (EC 3.6.3.8), encoded by WP_007288301.1.
- Citrate [extracellular space] <-> Citrate [periplasm]. Citrate transport via diffusion (extracellular to periplasm), no gene assigned.
- Chloride [extracellular space] <-> Chloride [periplasm]. Chloride (Cl-1) transport via diffusion (extracellular to periplasm), encoded by WP_007288301.1.
- CO2 [extracellular space] <-> CO2 [periplasm]. CO2 transport via diffusion (extracellular to periplasm), encoded by WP_007288301.1.
- Co2+ [extracellular space] <-> Co2+ [periplasm]. Cobalt (Co+2) transport via diffusion (extracellular to periplasm), encoded by WP_007288301.1.
- Cu2+ [extracellular space] <-> Cu2+ [periplasm]. Copper (Cu+2) transport via diffusion (extracellular to periplasm), encoded by WP_007288301.1.
- D-Alanine [extracellular space] <-> D-Alanine [periplasm]. D-Alanine transport via diffusion (extracellular to periplasm), no gene assigned.
- 2-Dehydro-3-deoxy-D-gluconate [extracellular space] <-> 2-Dehydro-3-deoxy-D-gluconate [periplasm]. 2-dehydro-3-deoxy-D-gluconate transport via diffusion (extracellular to periplasm), no gene assigned.
- D-Lactate [extracellular space] <-> D-Lactate [periplasm]. D-lactate transport via diffusion (extracellular to periplasm), no gene assigned.
- Ethanol [extracellular space] <-> Ethanol [periplasm]. Ethanol transport via diffusion (extracellular to periplasm), encoded by WP_007288301.1.
- Fe2+ [extracellular space] <-> Fe2+ [periplasm]. Iron (II) transport via diffusion (extracellular to periplasm), encoded by WP_007288301.1.
- Fe3+ [extracellular space] <-> Fe3+ [periplasm]. Iron (III) transport via diffusion (extracellular to periplasm), encoded by WP_007288301.1.
- Formate [extracellular space] <-> Formate [periplasm]. Formate transport via diffusion (extracellular to periplasm), encoded by WP_007288301.1.
- Sn-Glycero-3-phosphoethanolamine [extracellular space] <-> Sn-Glycero-3-phosphoethanolamine [periplasm]. Glycero-3-phosphoethanolamine transport via diffusion (extracellular to periplasm), no gene assigned.
- L-Galactonate [extracellular space] <-> L-Galactonate [periplasm]. L-galactonate transport via diffusion (extracellular to periplasm), no gene assigned.
- D-Galactarate [extracellular space] <-> D-Galactarate [periplasm]. D-galactarte transport via diffusion (extracellular to periplasm), no gene assigned.
- D-Glucarate [extracellular space] <-> D-Glucarate [periplasm]. D-glucarate transport via diffusion (extracellular to periplasm), no gene assigned.
- D-Glucuronate [extracellular space] <-> D-Glucuronate [periplasm]. D-glucuronat transport via diffusion (extracellular to periplasm), encoded by WP_007288301.1.
- L-Glutamine [extracellular space] <-> L-Glutamine [periplasm]. L-glutamine transport via diffusion (extracellular to periplasm), no gene assigned.
- (R)-Glycerate [extracellular space] <-> (R)-Glycerate [periplasm]. D-glycerate transport via diffusion (extracellular to periplasm), no gene assigned.
- Glycerol [extracellular space] <-> Glycerol [periplasm]. Glycerol transport via diffusion (extracellular to periplasm), encoded by WP_007288301.1.
- H2O [extracellular space] <-> H2O [periplasm]. H2O transport via diffusion (extracellular to periplasm), encoded by WP_007288301.1 (can also be spontaneous).
- Hydrogen sulfide [extracellular space] <-> Hydrogen sulfide [periplasm]. H2s transport via diffusion (extracellular to periplasm), no gene assigned.
- H2 [extracellular space] <-> H2 [periplasm]. Hydrogen transport via diffusion (extracellular to periplasm), encoded by WP_007288301.1.
- L-Histidine [extracellular space] <-> L-Histidine [periplasm]. L-histidine transport via diffusion (extracellular to periplasm), no gene assigned.
- H+ [extracellular space] <-> H+ [periplasm]. Proton transport via diffusion (extracellular to periplasm), encoded by WP_007288301.1.
- Hypoxanthine [extracellular space] <-> Hypoxanthine [periplasm]. Hypoxanthine transport via diffusion (extracellular to periplasm), encoded by WP_007288301.1.
- L-Idonate [extracellular space] <-> L-Idonate [periplasm]. L-idonate transport via diffusion (extracellular to periplasm), no gene assigned.
- L-Isoleucine [extracellular space] <-> L-Isoleucine [periplasm]. L-isoleucine transport via diffusion (extracellular to periplasm), encoded by WP_007288301.1.
- Potassium [extracellular space] <-> Potassium [periplasm]. Potassium transport via diffusion (extracellular to periplasm), encoded by WP_007288301.1.
- L-Leucine [extracellular space] <-> L-Leucine [periplasm]. L-leucine transport via diffusion (extracellular to periplasm), encoded by WP_007288301.1.
- L-Lactate [extracellular space] <-> L-Lactate [periplasm]. L-lactate transport via diffusion (extracellular to periplasm), no gene assigned.
- L-Lysine [extracellular space] <-> L-Lysine [periplasm]. L-lysine transport via diffusion (extracellular to periplasm), encoded by WP_007288301.1.
- L-Malate [extracellular space] <-> L-Malate [periplasm]. Malate transport via diffusion (extracellular to periplasm), no gene assigned.
- Methanol [extracellular space] <-> Methanol [periplasm]. Methanol transport via diffusion (extracellular to periplasm), encoded by WP_007288301.1.
- Magnesium [extracellular space] <-> Magnesium [periplasm]. Magnesium (Mg+2) transport via diffusion (extracellular to periplasm), encoded by WP_007288301.1.
- Mn2+ [extracellular space] <-> Mn2+ [periplasm]. Manganese (Mn+2) transport via diffusion (extracellular to periplasm), encoded by WP_007288301.1.
- Molybdate [extracellular space] <-> Molybdate [periplasm]. Molybdate transport via diffusion (extracellular to periplasm), encoded by WP_007288301.1.
- Nitrous oxide [extracellular space] <-> Nitrous oxide [periplasm]. Nitrious oxide transport via diffusion (extracellular to periplasm), no gene assigned.
- Sodium [extracellular space] <-> Sodium [periplasm]. Sodium transport via diffusion (extracellular to periplasm), encoded by WP_007288301.1.
- Ammonium [extracellular space] <-> Ammonium [periplasm]. Ammonia transport via diffusion (extracellular to periplasm), encoded by WP_007288301.1 (can also be spontaneous).
- Nickel [extracellular space] <-> Nickel [periplasm]. Nickel transport via diffusion (extracellular to periplasm), encoded by WP_007288301.1.
- Nitrite [extracellular space] <-> Nitrite [periplasm]. Nitrite transport via diffusion (extracellular to periplasm), encoded by WP_007288301.1.
- Nitrate [extracellular space] <-> Nitrate [periplasm]. Nitrate transport via diffusion (extracellular to periplasm), encoded by WP_007288301.1.
- Phosphate [extracellular space] <-> Phosphate [periplasm]. Phosphate transport via diffusion (extracellular to periplasm), encoded by WP_007288301.1.
- Propionate (n-C3:0) [extracellular space] <-> Propionate (n-C3:0) [periplasm]. Propionate transport via diffusion, encoded by WP_007288301.1.
- L-Prolinylglycine [extracellular space] <-> L-Prolinylglycine [periplasm]. L-Prolinylglycine transport via diffusion (extracellular to periplasm), no gene assigned.
- L-Proline [extracellular space] <-> L-Proline [periplasm]. L-proline transport via diffusion (extracellular to periplasm), no gene assigned.
- Putrescine [extracellular space] <-> Putrescine [periplasm]. Putrescine transport via diffusion (extracellular to periplasm), no gene assigned.
- Pyruvate [extracellular space] <-> Pyruvate [periplasm]. Pyruvate transport via diffusion (extracellular to periplasm), encoded by WP_007288301.1.
- Sulfite [extracellular space] <-> Sulfite [periplasm]. Sulfite transport via diffusion (extracellular to periplasm), encoded by WP_007288301.1.
- Sulfate [extracellular space] <-> Sulfate [periplasm]. Sulfate transport via diffusion (extracellular to periplasm), encoded by WP_007288301.1.
- Thiosulfate [extracellular space] <-> Thiosulfate [periplasm]. Thiosulfate transport via diffusion (extracellular to periplasm), encoded by WP_007288301.1.
- Uracil [extracellular space] <-> Uracil [periplasm]. Uracil transport via diffusion (extracellular to periplasm), no gene assigned.
- L-Valine [extracellular space] <-> L-Valine [periplasm]. L-valine transport via diffusion (extracellular to periplasm), encoded by WP_007288301.1.
- Zinc [extracellular space] <-> Zinc [periplasm]. Zinc (Zn+2) transport via diffusion (extracellular to periplasm), encoded by WP_007288301.1.